# External stimuli response > drought

Organism: Acer truncatum
Source: MapMan bin assignment (PLAZA 5.0)

External stimuli response > drought > stomatal closure signalling (2):
Atru.chr7.2713, Atru.chr9.693

Identifier: 26.5
Parent bin: External stimuli response
Child terms with annotated genes: External stimuli response > drought > stomatal closure signalling (2)
